AMP biosynthesis via salvage pathway in Oryctes borbonicus

Class: Purine metabolism. Proteins placed by automatic annotation (unreviewed entries).

Sub-pathway: AMP from adenine
Step 1 of 1: adenine phosphoribosyltransferase (EC 2.4.2.7). Genes: AMK59_3342 (A0A0T6B7M4)
  AMP + diphosphate = 5-phospho-alpha-D-ribose 1-diphosphate + adenine [RHEA:16609]

Sub-pathway: AMP from adenosine
Step 1 of 1: adenosine kinase (EC 2.7.1.20). Genes: AMK59_4456 (A0A0T6B793), AMK59_4637 (A0A0T6B7D4)
  adenosine + ATP = AMP + ADP + H(+) [RHEA:20824]
